Pathway: Valine, leucine and isoleucine biosynthesis - Tropheryma whipplei Twist
KEGG pathway twh00290
Organism: Tropheryma whipplei Twist (Prokaryotes > Bacteria > Actinomycetota > Tropheryma)
Genes are placed on KEGG's reference pathway by orthology. The organism may not use every step.
Class: Metabolism > Amino acid metabolism

## Valine/isoleucine biosynthesis, pyruvate => valine / 2-oxobutanoate => isoleucine (module M00019, complete in this genome)
1. Pyruvate => (S)-2-Acetolactate. (S)-2-Acetolactate + CO2 <=> 2 Pyruvate (R00226, EC 2.2.1.6). Catalysed by acetolactate synthase I/II/III large subunit: ilvB (TWT_205); acetolactate synthase I/III small subunit: ilvH (TWT_206).
2. (S)-2-Acetolactate <=> 3-Hydroxy-3-methyl-2-oxobutanoic acid (R05071, EC 1.1.1.86). Catalysed by ketol-acid reductoisomerase: ilvC (TWT_207).
3. 3-Hydroxy-3-methyl-2-oxobutanoic acid <=> (R)-2,3-Dihydroxy-3-methylbutanoate. (R)-2,3-Dihydroxy-3-methylbutanoate + NADP+ <=> 3-Hydroxy-3-methyl-2-oxobutanoic acid + NADPH + H+ (R04440, EC 1.1.1.86). Catalysed by ketol-acid reductoisomerase: ilvC.
Alternative to steps 2-3: (S)-2-Acetolactate => (R)-2,3-Dihydroxy-3-methylbutanoate. (R)-2,3-Dihydroxy-3-methylbutanoate + NADP+ <=> (S)-2-Acetolactate + NADPH + H+ (R04439, EC 1.1.1.86). Catalysed by ketol-acid reductoisomerase: ilvC.
4. (R)-2,3-Dihydroxy-3-methylbutanoate => 3-Methyl-2-oxobutanoic acid. (R)-2,3-Dihydroxy-3-methylbutanoate <=> 3-Methyl-2-oxobutanoic acid + H2O (R04441, EC 4.2.1.9). Catalysed by dihydroxy-acid dehydratase: ilvD (TWT_204).
5. 3-Methyl-2-oxobutanoic acid => L-Valine. L-Valine + 2-Oxoglutarate <=> 3-Methyl-2-oxobutanoic acid + L-Glutamate (R01214, EC 2.6.1.42). Catalysed by branched-chain amino acid aminotransferase: ilvE (TWT_208).
6. New starting compound: 2-Oxobutanoate => (S)-2-Aceto-2-hydroxybutanoate. Pyruvate + 2-Oxobutanoate <=> (S)-2-Aceto-2-hydroxybutanoate + CO2 (R08648, EC 2.2.1.6). Catalysed by acetolactate synthase I/II/III large subunit: ilvB; acetolactate synthase I/III small subunit: ilvH.
7. (S)-2-Aceto-2-hydroxybutanoate <=> (R)-3-Hydroxy-3-methyl-2-oxopentanoate (R05069, EC 1.1.1.86). Catalysed by ketol-acid reductoisomerase: ilvC.
8. (R)-3-Hydroxy-3-methyl-2-oxopentanoate <=> (R)-2,3-Dihydroxy-3-methylpentanoate. (R)-2,3-Dihydroxy-3-methylpentanoate + NADP+ <=> (R)-3-Hydroxy-3-methyl-2-oxopentanoate + NADPH + H+ (R05068, EC 1.1.1.86). Catalysed by ketol-acid reductoisomerase: ilvC.
9. (R)-2,3-Dihydroxy-3-methylpentanoate => (S)-3-Methyl-2-oxopentanoic acid. (R)-2,3-Dihydroxy-3-methylpentanoate <=> (S)-3-Methyl-2-oxopentanoic acid + H2O (R05070, EC 4.2.1.9). Catalysed by dihydroxy-acid dehydratase: ilvD.
10. (S)-3-Methyl-2-oxopentanoic acid => L-Isoleucine. L-Isoleucine + 2-Oxoglutarate <=> (S)-3-Methyl-2-oxopentanoic acid + L-Glutamate (R02199, EC 2.6.1.42). Catalysed by branched-chain amino acid aminotransferase: ilvE.

## Further reactions
L-Threonine => 2-Oxobutanoate. L-Threonine <=> 2-Oxobutanoate + Ammonia (R00996, EC 4.3.1.19). Catalysed by threonine dehydratase: ilvA (TWT_681).
L-Leucine <=> 4-Methyl-2-oxopentanoate. L-Leucine + 2-Oxoglutarate <=> 4-Methyl-2-oxopentanoate + L-Glutamate (R01090, EC 2.6.1.42). Catalysed by branched-chain amino acid aminotransferase: ilvE.

## Modules complete in this genome
Valine/isoleucine biosynthesis, pyruvate => valine / 2-oxobutanoate => isoleucine (M00019)
Isoleucine biosynthesis, threonine => 2-oxobutanoate => isoleucine (M00570)
